Photosynthesis > photophosphorylation > photosystem II > PS-II complex > component PsbZ
Lotus japonicus, MapMan bin assignment (PLAZA 5.0)

Identifier: 1.1.1.2.14
Parent bin: Photosynthesis > photophosphorylation > photosystem II > PS-II complex

Genes assigned to this bin (2):
- LjContig00489g0017505
- LjContig00318g0015447
